TRNA-queuosine biosynthesis in Paracoccus denitrificans PD1222

Class: tRNA modification. Proteins placed by automatic annotation (unreviewed entries).

Member: tRNA-guanosine(34) preQ1 transglycosylase (EC 2.4.2.29). Genes: tgt (Pden_1891, A1B392)
  7-aminomethyl-7-carbaguanine + guanosine(34) in tRNA = 7-aminomethyl-7-carbaguanosine(34) in tRNA + guanine [RHEA:24104]
Member: S-adenosylmethionine:tRNA ribosyltransferase-isomerase (EC 2.4.99.17). Genes: queA (Pden_0614, A1AZN2)
  7-aminomethyl-7-carbaguanosine(34) in tRNA + S-adenosyl-L-methionine = epoxyqueuosine(34) in tRNA + adenine + L-methionine + 2 H(+) [RHEA:32155]
Member: epoxyqueuosine reductase (EC 1.17.99.6). Genes: queG (Pden_2290, A1B4D7)
  epoxyqueuosine(34) in tRNA + AH2 = queuosine(34) in tRNA + A + H2O [RHEA:32159]
